A KEGG organism pathway
Organism: Desulfonema limicola (Prokaryotes > Bacteria > Thermodesulfobacteriota > Desulfonema)
Genes are placed on KEGG's reference pathway by orthology. The organism may not use every step.

## Reaction sequence 1 (genes listed for only part of it)
Step 1: Acetyl-CoA + Oxaloacetate <=> Citrate. Citrate + CoA <=> Acetyl-CoA + H2O + Oxaloacetate (R00351, EC 2.3.3.1, 2.3.3.5). Catalysed by citrate synthase: gltA1 (dnl_08600), gltA2 (dnl_15270).
Step 2: Citrate <=> cis-Aconitate. Citrate <=> cis-Aconitate + H2O (R01325, EC 4.2.1.3). Catalysed by aconitate hydratase: acnA (dnl_57300).
Step 3: cis-Aconitate <=> Isocitrate. Isocitrate <=> cis-Aconitate + H2O (R01900, EC 4.2.1.3). Catalysed by aconitate hydratase: acnA.
Step 4: Isocitrate => Glyoxylate. Reaction R00479. No gene is listed for this step.
Step 5: Acetyl-CoA + Glyoxylate => (S)-Malate. Reaction R00472 or R00473 then R10612. No gene is listed for this step.
Step 6: (S)-Malate <=> Oxaloacetate. (S)-Malate + NAD+ <=> Oxaloacetate + NADH + H+ (R00342, EC 1.1.1.37). Catalysed by malate dehydrogenase: mdh (dnl_35730).

## Reaction sequence 2 (genes listed for only part of it)
Step 1: Propanoyl-CoA => (S)-Methylmalonyl-CoA. Reaction R01859. No gene is listed for this step.
Step 2: (S)-Methylmalonyl-CoA => (R)-Methylmalonyl-CoA. (R)-Methylmalonyl-CoA <=> (S)-Methylmalonyl-CoA (R02765, EC 5.1.99.1). Catalysed by methylmalonyl-CoA/ethylmalonyl-CoA epimerase: mce (dnl_16550), dnl_16800.
Step 3: (R)-Methylmalonyl-CoA <=> Succinyl-CoA (R00833, EC 5.4.99.2). Catalysed by methylmalonyl-CoA mutase: sbm (dnl_16540).

## Further reactions
Acetyl-CoA => Acetoacetyl-CoA. 2 Acetyl-CoA <=> CoA + Acetoacetyl-CoA (R00238, EC 2.3.1.9). Catalysed by acetyl-CoA C-acetyltransferase: atoB (dnl_39850), thlA (dnl_45950), dnl_51930.
(R)-3-Hydroxybutanoyl-CoA => Crotonoyl-CoA. (R)-3-Hydroxybutanoyl-CoA <=> Crotonoyl-CoA + H2O (R03027, EC 4.2.1.55). Catalysed by 3-hydroxybutyryl-CoA dehydratase: dnl_62050, dnl_06140, dnl_32660, dnl_35850.
(2S)-Ethylmalonyl-CoA <=> (2R)-Ethylmalonyl-CoA (R09979, EC 5.1.99.1). Catalysed by methylmalonyl-CoA/ethylmalonyl-CoA epimerase: mce, dnl_16800.
2-Phosphoglycolate => Glycolate. 2-Phosphoglycolate + H2O <=> Glycolate + Orthophosphate (R01334, EC 3.1.3.18). Catalysed by phosphoglycolate phosphatase: dnl_50000.
Glycolate + Oxygen <=> Glyoxylate + Hydrogen peroxide (R00475, EC 1.1.3.15). Catalysed by glycolate dehydrogenase FAD-linked subunit: ldhA (dnl_44870); glycolate dehydrogenase iron-sulfur subunit: ldhB (dnl_44860).
Hydrogen peroxide => Oxygen. 2 Hydrogen peroxide <=> Oxygen + 2 H2O (R00009, EC 1.11.1.6). Catalysed by catalase: katA (dnl_39890).
Glycine => L-Serine. 5,10-Methylenetetrahydrofolate + Glycine + H2O <=> Tetrahydrofolate + L-Serine (R00945, EC 2.1.2.1). Catalysed by glycine hydroxymethyltransferase: glyA (dnl_17650).
D-Glycerate => 3-Phospho-D-glycerate. ATP + D-Glycerate <=> ADP + 3-Phospho-D-glycerate (R01514, EC 2.7.1.31). Catalysed by D-glycerate 3-kinase: dnl_06240.
Glycine => Ammonia. Glycine + Tetrahydrofolate + NAD+ <=> 5,10-Methylenetetrahydrofolate + Ammonia + CO2 + NADH + H+ (R01221, EC 1.4.1.27). Catalysed by glycine cleavage system P protein (glycine dehydrogenase) subunit 1: gcvPA (dnl_05000); glycine cleavage system P protein (glycine dehydrogenase) subunit 2: gcvPB (dnl_05010); dihydrolipoyl dehydrogenase: lpdA (dnl_08190), dnl_44030; glycine cleavage system T protein (aminomethyltransferase): gcvT (dnl_04970); glycine cleavage system H protein: gcvH (dnl_04990).
Formate <=> CO2. Formate + NAD+ <=> H+ + CO2 + NADH (R00519, EC 1.17.1.9). Catalysed by formate dehydrogenase iron-sulfur subunit: hmcB (dnl_60480), dnl_05030.
2-Oxoglutarate + Glyoxylate => 2-Hydroxy-3-oxoadipate. 2-Hydroxy-3-oxoadipate + CO2 <=> 2-Oxoglutarate + Glyoxylate (R00474, EC 2.2.1.5). Catalysed by multifunctional 2-oxoglutarate metabolism enzyme: sucA (dnl_47770).
Glycolate => Glyoxylate. Glycolate + Acceptor <=> Glyoxylate + Reduced acceptor (R00476, EC 1.1.99.14). Catalysed by glycolate dehydrogenase FAD-linked subunit: ldhA; glycolate dehydrogenase iron-sulfur subunit: ldhB.
L-Glutamate => L-Glutamine. ATP + L-Glutamate + Ammonia <=> ADP + Orthophosphate + L-Glutamine (R00253, EC 6.3.1.2). Catalysed by glutamine synthetase: glnA (dnl_57270).
Acetate => Acetyl-CoA. ATP + Acetate + CoA <=> AMP + Diphosphate + Acetyl-CoA (R00235, EC 6.2.1.1). Catalysed by acetyl-CoA synthetase: dnl_60400, acsA3 (dnl_60430), acsA1 (dnl_27410).

Name of this pathway: Glyoxylate and dicarboxylate metabolism - Desulfonema limicola
KEGG pathway dli00630
Class: Metabolism > Carbohydrate metabolism

## Modules complete in this genome
Glycine cleavage system (M00621)
